Organism: Homo sapiens

Predicted complexes listed under this subunit:
[this subunit], CORO1C [hu.MAP3]
DSTN, [this subunit], CORO1C [hu.MAP3]
MPRIP, [this subunit], FRS2, CORO1C [hu.MAP]
LRRFIP1, MPRIP, [this subunit], CORO1C [hu.MAP]
PAX6, CALML3, OPN5, [this subunit], KLF6, RESF1, CCNB1IP1 [hu.MAP3]

Subunit: SYNPO